Organism: Siccibacter turicensis. Proteins placed by automatic annotation (unreviewed entries).

Member: N-acetylmuramic acid 6-phosphate etherase (EC 4.2.1.126). Genes: murQ (C7G83_09960, A0A2P8VIU4)
  N-acetyl-D-muramate 6-phosphate + H2O = N-acetyl-D-glucosamine 6-phosphate + (R)-lactate [RHEA:26410]

Pathway: N-acetylmuramate degradation (amino-sugar metabolism) in Siccibacter turicensis.
